A KEGG organism pathway
Organism: Enhydra lutris kenyoni (northern sea otter) (Eukaryotes > Animals > Mammals > Carnivora)
The steps and any description are KEGG's general ones. This genome's genes are matched to them by orthology.

[Interactions and regulation (reference wiring, genes placed by orthology)]
Estradiol-17beta binds 111158708 [ESR1]/111162581 [ESR2].
Estradiol-17beta activates GPER1.
GPER1 activates 111141312 [GNAS]/111141614 [GNAS].
111141312 [GNAS]/111141614 [GNAS] activates 111141563 [SRC] and ADCY3 group (ADCY3, 111157054 [ADCY1], 111153427 [ADCY2], 111162403 [ADCY4], 111155044 [ADCY5], 111157825 [ADCY6], 111157326 [ADCY7], 111146667 [ADCY8], 111156133 [ADCY9]).
111141563 [SRC] activates 111157340 [MMP2]/111141396 [MMP9].
111157340 [MMP2]/111141396 [MMP9] activates 111141144 [HBEGF].
111141144 [HBEGF] activates 111141144 [HBEGF].
111141144 [HBEGF] activates 111157042 [EGFR].
111157042 [EGFR] activates 111138866 [SHC1] group (111138866 [SHC1], 111161808 [SHC2], 111153623 [SHC3], 111162137 [SHC4]) and 111147545 [PIK3CA_B_D] group (111147545 [PIK3CA_B_D], 111154641 [PIK3CA_B_D], 111155003 [PIK3CA_B_D], 111143470 [PIK3R1_2_3], 111143790 [PIK3R1_2_3], 111155224 [PIK3R1_2_3]).
111138866 [SHC1] group activates 111160411 [GRB2].
111160411 [GRB2] activates 111158354 [SOS]/111160889 [SOS].
111158354 [SOS]/111160889 [SOS] activates 111140316 [HRAS]/111159984 [KRAS]/111143238 [NRAS].
111140316 [HRAS]/111159984 [KRAS]/111143238 [NRAS] activates 111144322 [RAF1].
111144322 [RAF1] activates 111153158 [MAP2K1]/111161815 [MAP2K2].
111153158 [MAP2K1]/111161815 [MAP2K2] activates 111142759 [ERK]/111162236 [ERK].
111142759 [ERK]/111162236 [ERK] activates 111158708 [ESR1]/111162581 [ESR2] and 111147575 [CREB1] group (111147575 [CREB1], 111142901 [ATF2], 111157635 [ATF4], 111138943 [CREB3], 111146280 [CREB3], 111150050 [CREB3], 111151973 [CREB3], 111161856 [CREB3], 111147321 [CREB5], 111152366 [ATF6B]) by phosphorylation.
111158708 [ESR1]/111162581 [ESR2] binds FOS/JUN/111157856 [SP1].
111147545 [PIK3CA_B_D] group indirectly activates 111148765 [AKT]/111150885 [AKT]/111161374 [AKT].
ADCY3 group activates 3',5'-Cyclic AMP.
3',5'-Cyclic AMP activates 111143399 [PKA]/111162516 [PKA].
111143399 [PKA]/111162516 [PKA] inhibits 111144322 [RAF1].
The complex of 111154077 [NCOA1]/111156771 [NCOA2]/111141850 [NCOA3] + 111158708 [ESR1]/111162581 [ESR2] induces expression of BCL2, EBAG9, 111151256 [KRT1] group (111151256 [KRT1], 111151257 [KRT1], 111151266 [KRT1], 111151277 [KRT1], 111151278 [KRT1], 111151282 [KRT1], 111151283 [KRT1], 111151301 [KRT1], 111151303 [KRT1], 111151304 [KRT1], 111151313 [KRT1], 111151314 [KRT1], 111151334 [KRT1], 111151355 [KRT1], 111151360 [KRT1], 111151367 [KRT1], 111151400 [KRT1], 111151402 [KRT1], 111151424 [KRT1], 111151443 [KRT1], 111151485 [KRT1], 111151486 [KRT1], 111151487 [KRT1], 111151494 [KRT1], 111151540 [KRT1], 111151721 [KRT1], 111151812 [KRT1], 111157876 [KRT1]), 111149567 [CTSD], 111154469 [PGR] and GREB1.
The complex of 111154077 [NCOA1]/111156771 [NCOA2]/111141850 [NCOA3] + 111158708 [ESR1]/111162581 [ESR2] induces expression of 111154469 [PGR], 111148116 [TGFA] and 111151320 [RARA].
111154189 [POMC] activates 111158733 [OPRM1].
111158733 [OPRM1] activates GNAI3 group (GNAI3, 111143783 [GNAI], 111155312 [GNAI], 111157367 [GNAO]).
GNAI3 group activates KCNJ3 group (KCNJ3, KCNJ6, KCNJ9, KCNJ5).
4-Aminobutanoate activates 111145857 [GABBR]/111162572 [GABBR].
111145857 [GABBR]/111162572 [GABBR] activates GNAI3 group.
111147676 [GRM1] activates 111153498 [GNAQ].
111153498 [GNAQ] activates 111141432 [PLCB] group (111141432 [PLCB], 111141620 [PLCB], 111150005 [PLCB], 111162302 [PLCB]).
111141432 [PLCB] group activates Diacylglycerol and D-myo-Inositol 1,4,5-trisphosphate.
D-myo-Inositol 1,4,5-trisphosphate activates ITPR1/ITPR2/ITPR3.
Diacylglycerol activates 111144045 [PRKCD].
111144045 [PRKCD] activates ADCY3 group.
111143399 [PKA]/111162516 [PKA] inhibits KCNJ3 group.
111143399 [PKA]/111162516 [PKA] activates 111147575 [CREB1] group by phosphorylation.
Calcium cation activates 111148494 [CALM] group (111148494 [CALM], 111153268 [CALM], 111154855 [CALM], 111155835 [CALM], 111158594 [CALM], 111158606 [CALM], 111160633 [CALM]).
111148494 [CALM] group activates NOS3.
NOS3 activates Nitric oxide.
Nitric oxide activates 111147575 [CREB1] group.
Estradiol-17beta activates 111158708 [ESR1]/111162581 [ESR2].
111158708 [ESR1]/111162581 [ESR2] activates 111141563 [SRC].
111141563 [SRC] activates 111147545 [PIK3CA_B_D] group and 111140316 [HRAS]/111159984 [KRAS]/111143238 [NRAS].
111148765 [AKT]/111150885 [AKT]/111161374 [AKT] activates NOS3.

[Genes]
111147545: phosphatidylinositol 4,5-bisphosphate 3-kinase catalytic subunit alpha isoform [K00922; EC 2.7.1.153]
111154641: phosphatidylinositol 4,5-bisphosphate 3-kinase catalytic subunit delta isoform isoform X1 [K00922; EC 2.7.1.153]
111155003: LOW QUALITY PROTEIN: phosphatidylinositol 4,5-bisphosphate 3-kinase catalytic subunit beta isoform [K00922; EC 2.7.1.153]
111149567: cathepsin D [K01379; EC 3.4.23.5]
111157340: 72 kDa type IV collagenase [K01398; EC 3.4.24.24]
111141396: matrix metalloproteinase-9 [K01403; EC 3.4.24.35]
BCL2 (111154217): apoptosis regulator Bcl-2 [K02161]
111148494: calmodulin-1 isoform X1 [K02183]
111153268: calmodulin-like protein 4 isoform X1 [K02183]
111154855: calmodulin-like protein 6 [K02183]
111155835: calmodulin-2 [K02183]
111158594: calmodulin-like [K02183]
111158606: calmodulin-like protein 3 [K02183]
111160633: calmodulin-3 [K02183]
111143470: phosphoinositide-3-kinase regulatory subunit alpha/beta/delta [K02649]
111143790: phosphoinositide-3-kinase regulatory subunit alpha/beta/delta [K02649]
111155224: phosphoinositide-3-kinase regulatory subunit alpha/beta/delta [K02649]
111140316: GTPase HRas isoform X1 [K02833]
111158354: son of sevenless [K03099]
111160889: son of sevenless [K03099]
111140378: heat shock 70 kDa protein 1 [K03283]
111150684: heat shock cognate 71 kDa protein-like isoform X1 [K03283]
111152250: heat shock 70 kDa protein 1-like [K03283]
111152323: heat shock 70 kDa protein 1 [K03283]
111153698: heat shock cognate 71 kDa protein [K03283]
111156739: heat shock cognate 71 kDa protein-like isoform X1 [K03283]
111159682: heat shock cognate 71 kDa protein-like isoform X1 [K03283]
111147500: heat shock protein HSP 90-beta [K04079]
111148518: heat shock protein HSP 90-alpha [K04079]
111158733: mu-type opioid receptor [K04215]
GPER1 (111145647): G-protein coupled estrogen receptor 1 [K04246]
111143399: cAMP-dependent protein kinase catalytic subunit beta isoform X1 [K04345; EC 2.7.11.11]
111162516: cAMP-dependent protein kinase catalytic subunit alpha isoform X1 [K04345; EC 2.7.11.11]
111157042: epidermal growth factor receptor isoform X1 [K04361; EC 2.7.10.1]
111160411: growth factor receptor-bound protein 2 [K04364]
111144322: RAF proto-oncogene serine/threonine-protein kinase isoform X1 [K04366; EC 2.7.11.1]
111153158: dual specificity mitogen-activated protein kinase kinase 1 [K04368; EC 2.7.12.2]
111161815: dual specificity mitogen-activated protein kinase kinase 2 [K04369; EC 2.7.12.2]
111142759: mitogen-activated protein kinase 1 [K04371; EC 2.7.11.24]
111162236: LOW QUALITY PROTEIN: mitogen-activated protein kinase 3 [K04371; EC 2.7.11.24]
111157635: cyclic AMP-dependent transcription factor ATF-4 [K04374]
FOS (111148602): proto-oncogene protein c-fos [K04379]
JUN (111143174): transcription factor AP-1 [K04448]
111142901: cyclic AMP-dependent transcription factor ATF-2 [K04450]
111148765: RAC-alpha serine/threonine-protein kinase isoform X1 [K04456; EC 2.7.11.1]
111150885: RAC-gamma serine/threonine-protein kinase isoform X1 [K04456; EC 2.7.11.1]
111161374: RAC-beta serine/threonine-protein kinase [K04456; EC 2.7.11.1]
111157367: guanine nucleotide-binding protein G(o) subunit alpha [K04534]
111147676: metabotropic glutamate receptor 1 [K04603]
111145857: gamma-aminobutyric acid type B receptor [K04615]
111162572: gamma-aminobutyric acid type B receptor [K04615]
GNAI3 (111143343): guanine nucleotide-binding protein G(k) subunit alpha [K04630]
111143783: guanine nucleotide-binding protein G(i) subunit alpha-2 [K04630]
111155312: guanine nucleotide-binding protein G(i) subunit alpha-1 [K04630]
111141312: neuroendocrine secretory protein 55 [K04632]
111141614: LOW QUALITY PROTEIN: guanine nucleotide-binding protein G(s) subunit alpha isoforms XLas [K04632]
111153498: guanine nucleotide-binding protein G(q) subunit alpha [K04634]
111157856: transcription factor Sp1 [K04684]
ITPR1 (111144005): inositol 1,4,5-triphosphate receptor type 1 [K04958]
ITPR2 (111159979): inositol 1,4,5-triphosphate receptor type 2 [K04959]
ITPR3 (111152507): inositol 1,4,5-triphosphate receptor type 3 [K04960]
KCNJ3 (111143157): G protein-activated inward rectifier potassium channel 1 [K04997]
KCNJ5 (111153936): G protein-activated inward rectifier potassium channel 4 [K04999]
KCNJ6 (111155756): G protein-activated inward rectifier potassium channel 2 [K05000]
KCNJ9 (111139030): G protein-activated inward rectifier potassium channel 3 [K05002]
111154189: pro-opiomelanocortin [K05228]
111141563: proto-oncogene tyrosine-protein kinase Src [K05704; EC 2.7.10.2]
111141432: 1-phosphatidylinositol 4,5-bisphosphate phosphodiesterase beta-1 [K05858; EC 3.1.4.11]
111141620: 1-phosphatidylinositol 4,5-bisphosphate phosphodiesterase beta-4 isoform X1 [K05858; EC 3.1.4.11]
111150005: 1-phosphatidylinositol 4,5-bisphosphate phosphodiesterase beta-3 isoform X1 [K05858; EC 3.1.4.11]
111162302: 1-phosphatidylinositol 4,5-bisphosphate phosphodiesterase beta-2 isoform X1 [K05858; EC 3.1.4.11]
111147575: cyclic AMP-responsive element-binding protein 1 [K05870]
111144045: protein kinase C delta type [K06068; EC 2.7.11.13]
111138866: SHC-transforming protein 1 [K06279]
111151256: keratin, type I cytoskeletal 10 isoform X1 [K07604]
111151257: keratin, type I cytoskeletal 12 [K07604]
111151266: keratin, type I cuticular Ha7-like [K07604]
111151277: keratin, type I cytoskeletal 40 [K07604]
111151278: keratin, type I cuticular Ha1 isoform X1 [K07604]
111151282: keratin, type I cuticular Ha4-like [K07604]
111151283: keratin, type I cuticular Ha1 [K07604]
111151301: keratin, type I cytoskeletal 14 [K07604]
111151303: keratin, type I cytoskeletal 16 [K07604]
111151304: keratin, type I cytoskeletal 17 [K07604]
111151313: keratin, type I cytoskeletal 15 isoform X1 [K07604]
111151314: keratin, type I cytoskeletal 13 [K07604]
111151334: keratin, type I cytoskeletal 24 isoform X1 [K07604]
111151355: keratin, type I cytoskeletal 42 [K07604]
111151360: keratin, type I cuticular Ha6 [K07604]
111151367: keratin, type I cuticular Ha5 [K07604]
111151400: keratin, type I cytoskeletal 25 isoform X1 [K07604]
111151402: keratin, type I cuticular Ha2 [K07604]
111151424: keratin, type I cytoskeletal 27 [K07604]
111151443: keratin, type I cytoskeletal 28 isoform X1 [K07604]
111151485: keratin, type I cuticular Ha8-like [K07604]
111151486: keratin, type I cuticular Ha8-like [K07604]
111151487: keratin, type I cytoskeletal 9 [K07604]
111151494: keratin, type I cytoskeletal 26 [K07604]
111151540: keratin, type I cytoskeletal 39 [K07604]
111151721: keratin, type I cytoskeletal 23 isoform X1 [K07604]
111151812: keratin, type I cytoskeletal 20 [K07604]
111157876: keratin, type I cytoskeletal 18 [K07604]
111159984: GTPase KRas isoform X1 [K07827]
111143238: GTPase NRas [K07828]
111157054: adenylate cyclase type 1 [K08041; EC 4.6.1.1]
111153427: adenylate cyclase type 2 [K08042; EC 4.6.1.1]
ADCY3 (111154044): adenylate cyclase type 3 isoform X1 [K08043; EC 4.6.1.1]
111162403: adenylate cyclase type 4 isoform X1 [K08044; EC 4.6.1.1]
111155044: adenylate cyclase type 5 [K08045; EC 4.6.1.1]
111157825: adenylate cyclase type 6 [K08046; EC 4.6.1.1]
111157326: adenylate cyclase type 7 isoform X1 [K08047; EC 4.6.1.1]
111146667: adenylate cyclase type 8 [K08048; EC 4.6.1.1]
111156133: adenylate cyclase type 9 [K08049; EC 4.6.1.1]
111141144: heparin-binding EGF-like growth factor [K08523]
111151320: retinoic acid receptor alpha isoform X1 [K08527]
111158708: estrogen receptor isoform X1 [K08550]
111162581: estrogen receptor beta isoform X1 [K08551]
111154469: progesterone receptor [K08556]
111148116: protransforming growth factor alpha [K08774]
111147321: cyclic AMP-responsive element-binding protein 5 [K09047]
111138943: cyclic AMP-responsive element-binding protein 3 [K09048]
111146280: cyclic AMP-responsive element-binding protein 3 [K09048]
111150050: cyclic AMP-responsive element-binding protein 3 [K09048]
111151973: cyclic AMP-responsive element-binding protein 3 [K09048]
111161856: cyclic AMP-responsive element-binding protein 3 [K09048]
111152366: cyclic AMP-dependent transcription factor ATF-6 beta [K09049]
111154077: nuclear receptor coactivator 1 isoform X1 [K09101; EC 2.3.1.48]
111142066: endoplasmin isoform X1 [K09487]
FKBP5 (111152348): peptidyl-prolyl cis-trans isomerase FKBP5 [K09571; EC 5.2.1.8]
FKBP4 (111159780): peptidyl-prolyl cis-trans isomerase FKBP4 [K09571; EC 5.2.1.8]
111156771: nuclear receptor coactivator 2 [K11255]
111141850: nuclear receptor coactivator 3 isoform X1 [K11256; EC 2.3.1.48]
NOS3 (111154402): nitric oxide synthase, endothelial isoform X1 [K13242; EC 1.14.13.39]
111161808: SHC-transforming protein 2 [K17447]
111153623: SHC-transforming protein 3 [K17448]
111162137: SHC-transforming protein 4 [K17449]
EBAG9 (111146723): estrogen receptor-binding fragment-associated gene 9 protein [K22455]
GREB1 (111154103): growth regulating estrogen receptor binding 1 [K27477]

Name of this pathway: Estrogen signaling pathway - Enhydra lutris kenyoni (northern sea otter)
KEGG pathway elk04915
Class: Organismal Systems > Endocrine system

Estrogens are steroid hormones that regulate a plethora of physiological processes in mammals, including reproduction, cardiovascular protection, bone integrity, cellular homeostasis, and behavior. Estrogen mediates its cellular actions through two signaling pathways classified as "nuclear-initiated steroid signaling" and "membrane-initiated steroid signaling". In the "nuclear" pathway, estrogen binds either ERalpha or ERbeta, which in turn translocates to the nucleus, binds DNA at ERE elements and activates the expression of ERE-dependent genes. In "membrane" pathway, Estrogen can exert its actions through a subpopulation of ER at the plasma membrane (mER) or novel G-protein coupled E2 receptors (GPER). Upon activation of these receptors various signaling pathways (i.e. Ca2+, cAMP, protein kinase cascades) are rapidly activated and ultimately influence downstream transcription factors.
